Photosystem II in Fischerella NIES-3754

Genome GCF_001548455.1 (Cyanobacteriota); 24 of 26 orthologous groups present.

- PsbA, Photosystem II reaction center D1, PsbA (COG5716): FIS3754_RS07490 (WP_009458955.1, 351 aa), FIS3754_RS10900 (WP_062246727.1, 356 aa), FIS3754_RS11140 (WP_082720488.1, 376 aa), FIS3754_RS11145 (WP_062246785.1, 361 aa), FIS3754_RS11175 (WP_062246794.1, 353 aa), FIS3754_RS12595 (WP_062247150.1, 360 aa), FIS3754_RS21075 (WP_009455234.1, 360 aa), FIS3754_RS21080 (WP_062249533.1, 360 aa), FIS3754_RS23080 (WP_009454952.1, 360 aa)
- PsbB, Photosystem II reaction center chlorophyll a-binding protein CP47, PsbB (COG5717): FIS3754_RS11185 (WP_062246797.1, 510 aa), FIS3754_RS22830 (WP_062250052.1, 509 aa)
- PsbC, Photosystem II reaction center chlorophyll a-binding protein CP43, PsbC (COG5718): FIS3754_RS11180 (WP_062246796.1, 474 aa), FIS3754_RS22640 (WP_062250006.1, 461 aa)
- PsbE, Photosystem II cytochrome b559 alpha subunit, PsbE (COG5720): FIS3754_RS23435 (WP_062250236.1, 82 aa)
- PsbF, Photosystem II cytochrome b559 beta chain, PsbF (COG5721): FIS3754_RS23430 (WP_009460051.1, 43 aa)
- PsbH, Photosystem II reaction center 10 kDa phosphoprotein, PsbH (COG5722): FIS3754_RS11190 (WP_062246799.1, 68 aa), FIS3754_RS11500 (WP_009459237.1, 67 aa)
- PsbI, Photosystem II reaction center protein I, PsbI, oxygen-evolving center (COG5723): FIS3754_RS24090 (WP_009458972.1, 38 aa)
- PsbJ, Photosystem II reaction center protein J, PsbJ (COG5724): FIS3754_RS23425 (WP_016871440.1, 39 aa)
- PsbK, Photosystem II reaction center protein K, PsbK (COG5725): FIS3754_RS19910 (WP_009455491.1, 45 aa)
- PsbM, Photosystem II reaction center protein M, PsbM (COG5727): FIS3754_RS19900 (WP_009455495.1, 38 aa)
- PsbN, Photosystem II reaction center protein N, PsbN (COG5728): FIS3754_RS11505 (WP_016871838.1, 43 aa)
- PsbO, Photosystem II reaction center Mn-stabilizing protein, PsbO (COG5729): FIS3754_RS17065 (WP_009456798.1, 277 aa)
- PsbP, Photosystem II reaction center protein P, PsbP (COG5730): FIS3754_RS07395 (WP_009458976.1, 180 aa)
- PsbT, Photosystem II reaction center protein T, PsbT/Ycf8 (COG5731): FIS3754_RS24765 (WP_071846783.1, 34 aa)
- PsbW, Photosystem II reaction center protein W, PsbW/Psb28/Ycf79 (COG5732): FIS3754_RS04285 (WP_062244183.1, 121 aa), FIS3754_RS20230 (WP_016869458.1, 111 aa)
- PsbX, Photosystem II reaction center protein X, PsbX (COG5733): FIS3754_RS09495 (WP_009454262.1, 39 aa)
- PsbY, Photosystem II reaction center protein Y, PsbY (COG5734): FIS3754_RS15325 (WP_009457343.1, 41 aa)
- PsbZ, Photosystem II reaction center protein Z, PsbZ/Ycf9 (COG5735): FIS3754_RS22150 (WP_016871356.1, 62 aa)
- Psb27, Photosystem II reaction center 11 kD protein, Psb27 (COG5736): FIS3754_RS10165 (WP_062246481.1, 132 aa)
- PsbU, Photosystem II 12 kDa extrinsic protein PsbU (COG5737): FIS3754_RS15430 (WP_009457367.1, 154 aa)
- PsbV, Photosystem II cytochrome c550, PsbV (COG5738): FIS3754_RS04970 (WP_062244503.1, 163 aa)
- PsbQ, Photosystem II oxygen-evolving enhancer PsbQ/CyanoQ (COG5739): FIS3754_RS17815 (WP_062248524.1, 155 aa)
- THF1, Photosystem II biogenesis protein Psb29 (thylakoid formation protein THF1) (COG5740): FIS3754_RS22645 (WP_009459543.1, 235 aa)
- Ycf12, Photosystem II subunit Psb30 (=Ycf12) (COG5741): FIS3754_RS15640 (WP_009458857.1, 40 aa)
Not found in this genome: PsbD (COG5719), PsbL (COG5726)
